One subsystem of Gut microbiome atlas model msp_1823, a genome-scale metabolic model of unclassified Sutterella (metagenomic species pangenome msp_1823): 8 reactions.
The model file names no subsystems; reactions are grouped by the subsystem or pathway that their identifiers have in BiGG, VMH, KEGG or MetaCyc, so a group may be only a fragment of its pathway.

reaction | equation | compartment | EC | gene rule | PMID
N-Formylanthranilate amidohydrolase | H2O + Formylanthranilate ⇌ Formate + H+ + Anthranilate | cytosol | 3.5.1.9 | - | -
N-Formyl-L-kynurenine amidohydrolase | H2O + N-Formylkynurenine ⇌ Formate + H+ + L-Kynurenine | cytosol | 3.5.1.9 | - | -
Aryl-formylamine amidohydrolase | H2O + 5-Hydroxy-N-formylkynurenine ⇌ Formate + H+ + 5-Hydroxykynurenine | cytosol | 3.5.1.9 | - | -
Indole-3-acetaldehyde:NAD+ oxidoreductase | H2O + NAD + Indoleacetaldehyde → NADH + 2 H+ + Indoleacetate | cytosol | 1.2.1.3 | - | -
3-Indoleacetonitrile aminohydrolase | 2 H2O + 3-Indoleacetonitrile ⇌ NH3 + Indoleacetate | cytosol | 3.5.5.1 | - | -
Acetyl-CoA:aralkylamine N-acetyltransferase | Acetyl-CoA + Serotonin → CoA + H+ + N-Acetylserotonin | cytosol | 2.3.1.87 | - | -
Indole-3-acetamide amidohydrolase | H2O + Indole-3-acetamide → NH3 + Indoleacetate | cytosol | 3.5.1.4 | - | -
5-Hydroxyindoleacetaldehyde:NAD+ oxidoreductase | H2O + NAD + 5-Hydroxyindoleacetaldehyde → NADH + 2 H+ + 5-Hydroxyindoleacetate | cytosol | 1.2.1.3 | - | -

Subsystem: Tryptophan metabolism